Strigolactone signaling

Organism: Oryza sativa Indica Group
Source: Plant Reactome R-OSI-5654828; GO: response to strigolactone (GO:1902347)

Inferred computationally, by protein orthology, from the curated rice pathway; names of forms and residue numbers follow that pathway's proteins.

Part of: Hormone signaling, transport, and metabolism; Shoot gravitropism: development, growth, and architecture of shoot in response to gravity
Child pathways:
- Strigolactone biosynthesis

Steps (the source gives no order; links and order are inferred where one step's product is used by another):

1. DWARF3 (D3) [nucleoplasm]->D53/D3 complex [nucleoplasm]
Reaction: BGIOSGA022338 + BGIOSGA037886 => D53/D3 complex
Compartment: nucleoplasm
Where:
  D53/D3 complex = complex of BGIOSGA022338, BGIOSGA037886
Follows, from another pathway: Expression of DWARF3 (in Strigolactone-mediated axillary bud dormancy and suppression of tillering)
Leads to: step 2, step 4

2. Formation of D53 repressor complex
Reaction: D53/D3 complex + TPL/TPR => D3/D53/TPR:TPL complex
Compartment: nucleoplasm
Where:
  TPL/TPR = any of BGIOSGA001977, BGIOSGA028033, BGIOSGA011089
  D3/D53/TPR:TPL complex = complex of TPL/TPR, D53/D3 complex

3. Strigolactone (SL) binds to its receptor D14
Reaction: BGIOSGA012067 + strigolactone => Strigolactone D14 complex
Compartment: nucleoplasm
Where:
  Strigolactone D14 complex = complex of strigolactone, BGIOSGA012067
Leads to: step 4

4. Ubiquitination of D53 in response to SL availability.
Reaction: Ubiquitination complex + E2 + D53/D3 complex + Strigolactone D14 complex => D53/Ubiquitination complex
Compartment: nucleoplasm
Where:
  E2 = any of BGIOSGA001088, BGIOSGA007921
  D53/Ubiquitination complex = complex of BGIOSGA022338, BGIOSGA037886, Ubiquitination complex, E2
Leads to: step 5

5. proteosome mediated degradation of D53
Reaction: D53/Ubiquitination complex => proteosome mediated degraded D53
Compartment: nucleoplasm

6. Transcription of IPA1
Outputs: BGIOSGA026705
Compartment: nucleoplasm
Negative regulators: BGIOSGA037886

Genes (sub-pathways included) (15): BGIOSGA000839, BGIOSGA001088, BGIOSGA001391, BGIOSGA001977, BGIOSGA004276, BGIOSGA006854, BGIOSGA007921, BGIOSGA011089, BGIOSGA012067, BGIOSGA016886, BGIOSGA022338, BGIOSGA026705, BGIOSGA028033, BGIOSGA033679, BGIOSGA037886